Dafachronic acid biosynthesis in Poecilia latipinna

Class: Steroid hormone biosynthesis. Proteins placed by automatic annotation (unreviewed entries).

Member: cholesterol 7-desaturase (EC 1.14.19.21). Genes: ENSPLAG00000017244.1 (A0A3B3VTC6)
  cholesterol + NADPH + O2 + H(+) = 7-dehydrocholesterol + NADP(+) + 2 H2O [RHEA:45024]
  cholesterol + NADH + O2 + H(+) = 7-dehydrocholesterol + NAD(+) + 2 H2O [RHEA:51644]
